Target: Dnase2
Organism: Rattus norvegicus (translated from human by orthology)
Evidence: text mining, prediction, high-throughput screens or automatic expansion of pathway diagrams; not curated as such by hand
Identifier: Q9QZK8
Protein name: Deoxyribonuclease-2-alpha

Text-mined or predicted regulation:
Klf1 induces transcription of Dnase2 [ExTRI; PMID 21807894]
Transcription factors without a cited paper, each regulates transcription of Dnase2: Gata1 [ENCODE-proximal]; Spi1 [ENCODE-proximal, JASPAR, PAZAR, DoRothEA confidence C]